# Nucleotide excision repair - Streptomyces changanensis
KEGG pathway schg03420
Organism: Streptomyces changanensis (Prokaryotes > Bacteria > Actinomycetota > Streptomyces)
Derived from the reference map by orthology, which does not show that the pathway is active here.
Class: Genetic Information Processing > Replication and repair

Nucleotide excision repair (NER) is a mechanism to recognize and repair bulky DNA damage caused by compounds, environmental carcinogens, and exposure to UV-light. In humans hereditary defects in the NER pathway are linked to at least three diseases: xeroderma pigmentosum (XP), Cockayne syndrome (CS), and trichothiodystrophy (TTD). The repair of damaged DNA involves at least 30 polypeptides within two different sub-pathways of NER known as transcription-coupled repair (TCR-NER) and global genome repair (GGR-NER). TCR refers to the expedited repair of lesions located in the actively transcribed strand of genes by RNA polymerase II (RNAP II). In GGR-NER the first step of damage recognition involves XPC-hHR23B complex together with XPE complex (in prokaryotes, uvrAB complex). The following steps of GGR-NER and TCR-NER are similar.

## Genes
* mfd (NRO40_11960): transcription-repair coupling factor [K03723; EC 5.6.2.4]
* uvrA (NRO40_06505): excinuclease ABC subunit UvrA [K03701]
* uvrB (NRO40_06540): excinuclease ABC subunit UvrB [K03702]
* uvrC (NRO40_06480): excinuclease ABC subunit UvrC [K03703]
* pcrA (NRO40_18345): DNA helicase PcrA [K03657; EC 5.6.2.4]
* NRO40_19810: UvrD-helicase domain-containing protein [K03657; EC 5.6.2.4]
* NRO40_19830: ATP-dependent DNA helicase UvrD2 [K03657; EC 5.6.2.4]
* polA (NRO40_06665): DNA polymerase I [K02335; EC 2.7.7.7]
* ligA (NRO40_21210): NAD-dependent DNA ligase LigA [K01972; EC 6.5.1.2]
* NRO40_13245: DEAD/DEAH box helicase [K10843; EC 5.6.2.4]
